Prephenate biosynthesis in Pseudoxanthomonas taiwanensis J19

Class: Metabolic intermediate biosynthesis. Proteins placed by automatic annotation (unreviewed entries).

Sub-pathway: prephenate from chorismate
Step 1 of 1: chorismate mutase (EC 5.4.99.5); prephenate dehydratase (EC 4.2.1.51). Genes: L613_006800000130 (A0A562D5G7)
  chorismate = prephenate [RHEA:13897]
  prephenate + H(+) = 3-phenylpyruvate + CO2 + H2O [RHEA:21648]
